Pyridoxal 5'-phosphate biosynthesis in Gracilibacillus salitolerans

Class: Cofactor biosynthesis. Proteins placed by automatic annotation (unreviewed entries).

Member: pyridoxal 5'-phosphate synthase (glutamine hydrolyzing) (EC 4.3.3.6). Genes: pdxS (GI584_00055, A0A5Q2TD09)
  aldehydo-D-ribose 5-phosphate + D-glyceraldehyde 3-phosphate + L-glutamine = pyridoxal 5'-phosphate + L-glutamate + phosphate + 3 H2O + H(+) [RHEA:31507]
Member: pyridoxal 5'-phosphate synthase (glutamine hydrolyzing) (EC 4.3.3.6); glutaminase (EC 3.5.1.2). Genes: pdxT (GI584_00060, A0A5Q2TD37)
  aldehydo-D-ribose 5-phosphate + D-glyceraldehyde 3-phosphate + L-glutamine = pyridoxal 5'-phosphate + L-glutamate + phosphate + 3 H2O + H(+) [RHEA:31507]
  L-glutamine + H2O = L-glutamate + NH4(+) [RHEA:15889]
